Npepps
Organism: Rattus norvegicus (translated from human by orthology)
Identifier: F1M9V7

Regulation collected from pathway and interaction resources:
A0A0G2JSI8 induces transcription of Npepps [DoRothEA-A, DoRothEA-reviews, HTRIdb, KEGG, DoRothEA confidence A; PMID 20610535, 24931201]
Foxp3 regulates transcription of Npepps [HTRIdb; PMID 20554955]